Glycolysis in Aspergillus fumigatus

Class: Carbohydrate degradation. Proteins placed by automatic annotation (unreviewed entries).

Sub-pathway: pyruvate from D-glyceraldehyde 3-phosphate
Step 1 of 5: glyceraldehyde-3-phosphate dehydrogenase (NAD(P)(+)) (phosphorylating) (EC 1.2.1.59). Genes: GAPDH (G9MBE5)
  D-glyceraldehyde 3-phosphate + phosphate + NADP(+) = (2R)-3-phospho-glyceroyl phosphate + NADPH + H(+) [RHEA:10296]
